Organism: Rattus norvegicus

Inferred computationally, by protein orthology, from the curated human pathway; names of forms and residue numbers follow that pathway's proteins.

Steps in order:

1. Fibrillin C-terminal processing
Inputs: FBN1(28-2871)
Outputs: FBN1(45-2731) + FBN1(2732-2871)
Location: extracellular region
Catalyst: FURIN [plasma membrane], serine-type endopeptidase activity (EC 3.4.21.-)
References, PMID: 10547375, 10198291, 10593987, 14523997, 10085138
Next: step 2

2. Fibrillin microfibril assembly
Inputs: FBN1(45-2731)
Outputs: Fibrillin-1
Location: extracellular region
References, PMID: 10936461, 10359653, 10504303, 12082143, 18448684, 8617764, 18363569, 11461921, 10636927
Next: step 4, step 3

3. MFAP2, MFAP5 bind microfibrils
Inputs: MFAP2, MFAP5 + Fibrillin-1
Outputs: Fibrilins:MFAP2,MFAP5
Location: extracellular region
Where:
  MFAP2, MFAP5 = any of MFAP2, MFAP5
  Fibrilins:MFAP2,MFAP5 = complex of MFAP2, MFAP5, Fibrillin-1
References, PMID: 9671438, 18625713, 2647740, 11481325, 10793130
Next: step 6

4. Fibrillin-1 binds integrins
Inputs: Fibrilin-binding integrins [plasma membrane] + Fibrillin-1 [extracellular region]
Outputs: Fibrilin-1:Fibrilin-binding integrins [plasma membrane]
Where:
  Fibrilin-binding integrins = any of Integrin alphaVbeta3, Integrin alphaVbeta6, Integrin alpha5beta1
  Integrin alphaVbeta3 = complex of ITGB3, ITGAV(31-1048)
  Integrin alphaVbeta6 = complex of ITGB6, ITGAV(31-1048)
  Integrin alpha5beta1 = complex of ITGB1, ITGA5(42-894) homologue A0A8I5YCC9
  Fibrilin-1:Fibrilin-binding integrins = complex of Fibrilin-binding integrins, Fibrillin-1
References, PMID: 8617364, 12807887, 18363569

5. Tropoelastin forms aggregate globules
Inputs: 10 ELN
Outputs: Tropoelastin aggregate
Location: extracellular region
Where:
  Tropoelastin aggregate = complex of 10 ELN
References, PMID: 16906757, 21081222, 15172035, 16192266, 18468477
Next: step 6

6. Tropoelastin associates with microfibrils
Inputs: Fibrilins:MFAP2,MFAP5 + FBLN5 + Tropoelastin aggregate
Outputs: Fibrillins:MFAP2,MFAP5:Tropoelastin aggregate
Location: extracellular region
Where:
  Fibrillins:MFAP2,MFAP5:Tropoelastin aggregate = complex of Fibrilins:MFAP2,MFAP5, FBLN5, Tropoelastin aggregate
References, PMID: 17371835, 15790312, 19167375, 16042404, 17130242, 11805834, 19798595, 8458869, 16906757, 14701737, 16331676, 18468477, 17459412
Next: step 7

7. Elastin cross-linking by lysyl oxidase
Inputs: Fibrillins:MFAP2,MFAP5:Tropoelastin aggregate
Outputs: Elastic fibre
Location: extracellular region
Catalyst: Lysyl oxidases:Cu2+, protein-lysine 6-oxidase activity (EC 1.4.3.13)
Where:
  Elastic fibre = complex of Elastin, Fibrilins:MFAP2,MFAP5
  Lysyl oxidases:Cu2+ = complex of Cu2+, Lysyl oxidases
  Lysyl oxidases = any of LOX, LOXL1, LOXL2(?-774) (Loxl2), LOXL3(?-753), LOXL4(?-756)
References, PMID: 16906757, 6123066, 16909208

Genes (sub-pathways included) (35): A0A8I5YCC9, A0A8I6AQL1, Bmp10, Bmp2, Bmp4, Bmp7, Efemp2, Eln, Fbln2, Fbln5, Fbn1, Furin, Gdf5, Itga8, Itgav, Itgb1, Itgb3, Itgb6, Itgb8, Lox, Loxl1, Loxl2, Loxl3, Loxl4, Ltbp1, Ltbp2, Ltbp3, Ltbp4, Mfap2, Mfap4, Mfap5, Tgfb1, Tgfb2, Tgfb3, Vtn

Pathway: Elastic fibre formation
Reactome R-RNO-1566948; GO: extracellular matrix organization (GO:0030198)

Parent pathway: Extracellular matrix organization
Sub-pathways:
- Molecules associated with elastic fibres

References, PMID: 14597767, 1689758, 12837131, 12082143, 3805787, 8120105, 19037100, 8617764, 15148686, 8458869, 10636927, 17098192, 8226106, 11723132, 8397814, 18547105, 14648756, 12807887, 12124775, 17669641, 22921888, 14962672, 18363569, 9431995, 11726670, 20527981, 15790312, 4847581, 16261592, 11805834, 17158461, 16909208, 15837523, 11805835, 17498549, 10419484, 1348714, 14701737, 8617364, 7086186, 11461921, 12598898